Phytohormone action > salicylic acid > conjugation and degradation
Panicum hallii, MapMan bin assignment (PLAZA 5.0)

Identifier: 11.8.3
Parent bin: Phytohormone action > salicylic acid
Child terms with annotated genes: Phytohormone action > salicylic acid > conjugation and degradation > salicylic acid 3-hydroxylase (DLO) (1)

Phytohormone action > salicylic acid > conjugation and degradation > salicylic acid 3-hydroxylase (DLO) (1):
- Pahal.7G264900
